Iron-sulfur cluster biosynthesis in Caldimonas brevitalea

Class: Cofactor biosynthesis. Proteins placed by automatic annotation (unreviewed entries).

Member: cysteine desulfurase (EC 2.8.1.7). Genes: iscS (AAW51_3232, A0A0G3BPK9)
  (sulfur carrier)-H + L-cysteine = (sulfur carrier)-SH + L-alanine [RHEA:43892]
